Organism: Brassica oleracea
Source: MapMan bin assignment (PLAZA 5.0)

Genes assigned to this bin (2):
- BolC9t54592H
- BolC9t54729H

MapMan bin: Protein biosynthesis > ribosome biogenesis > large ribosomal subunit (LSU) > LSU processome > 60S ribosomal subunit cytoplasmic maturation > maturation factor (GDP1)
Identifier: 17.1.2.2.3.7
Parent bin: Protein biosynthesis > ribosome biogenesis > large ribosomal subunit (LSU) > LSU processome > 60S ribosomal subunit cytoplasmic maturation
